L-arginine biosynthesis in Brevundimonas variabilis

Class: Amino-acid biosynthesis. Proteins placed by automatic annotation (unreviewed entries).

Sub-pathway: N(2)-acetyl-L-ornithine from L-glutamate
Step 1 of 4: amino-acid N-acetyltransferase (EC 2.3.1.1); glutamate N-acetyltransferase (EC 2.3.1.35). Genes: argJ (GGR13_000725, A0A7W9FF30)
  L-glutamate + acetyl-CoA = N-acetyl-L-glutamate + CoA + H(+) [RHEA:24292]
  N(2)-acetyl-L-ornithine + L-glutamate = N-acetyl-L-glutamate + L-ornithine [RHEA:15349]
Step 2 of 4: acetylglutamate kinase (EC 2.7.2.8). Genes: argB (GGR13_002316, A0A7W9CJA6)
  N-acetyl-L-glutamate + ATP = N-acetyl-L-glutamyl 5-phosphate + ADP [RHEA:14629]
Step 3 of 4: N-acetyl-gamma-glutamyl-phosphate reductase (EC 1.2.1.38). Genes: argC (GGR13_001468, A0A7W9CHR7)
  N-acetyl-L-glutamate 5-semialdehyde + phosphate + NADP(+) = N-acetyl-L-glutamyl 5-phosphate + NADPH + H(+) [RHEA:21588]
Step 4 of 4: acetylornithine transaminase (EC 2.6.1.11). Genes: argD (GGR13_000296, A0A7W9CFQ2)
  N(2)-acetyl-L-ornithine + 2-oxoglutarate = N-acetyl-L-glutamate 5-semialdehyde + L-glutamate [RHEA:18049]

Sub-pathway: carbamoyl phosphate from bicarbonate
Step 1 of 1: carbamoyl-phosphate synthase (glutamine-hydrolyzing) (EC 6.3.5.5). Genes: carA (GGR13_000119, A0A7W9CF95)
  hydrogencarbonate + L-glutamine + 2 ATP + H2O = carbamoyl phosphate + L-glutamate + 2 ADP + phosphate + 2 H(+) [RHEA:18633]
  L-glutamine + H2O = L-glutamate + NH4(+) [RHEA:15889]
Step 1 of 1: carbamoyl-phosphate synthase (glutamine-hydrolyzing) (EC 6.3.5.5); carbamoyl-phosphate synthase (ammonia) (EC 6.3.4.16). Genes: carB (GGR13_000112, A0A7W9CF97)
  hydrogencarbonate + L-glutamine + 2 ATP + H2O = carbamoyl phosphate + L-glutamate + 2 ADP + phosphate + 2 H(+) [RHEA:18633]
  hydrogencarbonate + NH4(+) + 2 ATP = carbamoyl phosphate + 2 ADP + phosphate + 2 H(+) [RHEA:18029]

Sub-pathway: L-arginine from L-ornithine and carbamoyl phosphate
Step 2 of 3: argininosuccinate synthase (EC 6.3.4.5). Genes: argG (GGR13_002786, A0A7W9CK45)
  L-citrulline + L-aspartate + ATP = 2-(N(omega)-L-arginino)succinate + AMP + diphosphate + H(+) [RHEA:10932]
Step 3 of 3: argininosuccinate lyase (EC 4.3.2.1). Genes: argH (GGR13_000713, A0A7W9CGM6)
  2-(N(omega)-L-arginino)succinate = fumarate + L-arginine [RHEA:24020]
